# Sulfur metabolism - Salicibibacter halophilus
KEGG pathway sale00920
Organism: Salicibibacter halophilus (Prokaryotes > Bacteria > Bacilli > Salicibibacter)
Derived from the reference map by orthology, which does not show that the pathway is active here.
Class: Metabolism > Energy metabolism

[Cysteine biosynthesis, serine => cysteine (module M00021, complete in this genome)]
(1) L-Serine => O-Acetyl-L-serine. L-Serine + Acetyl-CoA <=> O-Acetyl-L-serine + CoA (R00586, EC 2.3.1.30). Catalysed by serine O-acetyltransferase: cysE (EPH95_10270).
(2) O-Acetyl-L-serine + Hydrogen sulfide => L-Cysteine. O-Acetyl-L-serine + Hydrogen sulfide <=> L-Cysteine + Acetate (R00897, EC 2.5.1.47). Catalysed by cysteine synthase: cysK (EPH95_08495), cysK (EPH95_10425).

[Assimilatory sulfate reduction, sulfate => H2S (module M00176, partly present)]
(1) Sulfate <=> Adenylyl sulfate. ATP + Sulfate <=> Diphosphate + Adenylyl sulfate (R00529, EC 2.7.7.4). Catalysed by sulfate adenylyltransferase: sat (EPH95_05760).
(2) Adenylyl sulfate => 3'-Phosphoadenylyl sulfate. ATP + Adenylyl sulfate <=> ADP + 3'-Phosphoadenylyl sulfate (R00509, EC 2.7.1.25). Catalysed by adenylylsulfate kinase: cysC (EPH95_05755).
(3) 3'-Phosphoadenylyl sulfate => Sulfite. Thioredoxin + 3'-Phosphoadenylyl sulfate <=> Thioredoxin disulfide + Sulfite + Adenosine 3',5'-bisphosphate (R02021, EC 1.8.4.8). Catalysed by phosphoadenosine phosphosulfate reductase: EPH95_05765.
(4) Sulfite <=> Hydrogen sulfide. Hydrogen sulfide + 3 NADP+ + 3 H2O <=> Sulfite + 3 NADPH + 3 H+ (R00858, EC 1.8.1.2). Catalysed by sulfite reductase (NADPH) hemoprotein beta-component: cysI (EPH95_12600).

[Further reactions]
* 3'-Phosphoadenylyl sulfate => Adenylyl sulfate. 3'-Phosphoadenylyl sulfate + H2O <=> Adenylyl sulfate + Orthophosphate (R00508, EC 3.1.3.7). Catalysed by bifunctional oligoribonuclease and PAP phosphatase NrnA: EPH95_08160.
* O-Succinyl-L-homoserine + Hydrogen sulfide => Succinate + L-Homocysteine. O-Succinyl-L-homoserine + Hydrogen sulfide <=> L-Homocysteine + Succinate (R01288, EC 2.5.1.48). Catalysed by cystathionine gamma-synthase: EPH95_01060.
* Thiosulfate => Sulfite. Thiosulfate + Cyanide ion <=> Sulfite + Thiocyanate (R01931, EC 2.8.1.1). Catalysed by thiosulfate/3-mercaptopyruvate sulfurtransferase: EPH95_03645, EPH95_15400.
* L-Homoserine => O-Succinyl-L-homoserine. Succinyl-CoA + L-Homoserine <=> CoA + O-Succinyl-L-homoserine (R01777, EC 2.3.1.46). Catalysed by homoserine O-succinyltransferase/O-acetyltransferase: metA (EPH95_02125).
* Alkanesulfonate => Sulfite. Alkanesulfonate + Reduced FMN + Oxygen <=> Aldehyde + FMN + Sulfite + H2O (R07210, EC 1.14.14.5). Catalysed by FMN reductase: EPH95_11215.
* Methanesulfonic acid => Sulfite. Methanesulfonic acid + Reduced FMN + Oxygen <=> FMN + Sulfite + H2O + Formaldehyde (R10206, EC 1.14.14.34, 1.14.14.5). Catalysed by FMN reductase: EPH95_11215.

[Other genes on the map]
* EPH95_13665: ABC transporter substrate-binding protein [K15553]
* EPH95_13660: ABC transporter permease [K15554]
* EPH95_13655: ABC transporter ATP-binding protein [K15555; EC 7.6.2.14]

[Modules complete in this genome]
* Cysteine biosynthesis, serine => cysteine (M00021)
